Organism: Lactuca sativa
Source: MapMan bin assignment (PLAZA 5.0)

Genes assigned to this bin (1):
- Lsat_1_v5_gn_7_77761

MapMan bin: Lipid metabolism > lipid degradation > triacylglycerol lipase activities > diacyl-/triacylglycerol lipase activities > lipase (ATGL)
Identifier: 5.7.1.2.4
Parent bin: Lipid metabolism > lipid degradation > triacylglycerol lipase activities > diacyl-/triacylglycerol lipase activities
